sulfate activation for sulfonation

Organism: Sphagnum fallax
Source: SfallaxCyc enzyme list, placed on PMN pathways by enzyme name (computationally predicted pathway/genome database)

Reactions in order:
1. H+ + sulfate + ATP => adenosine 5'-phosphosulfate + diphosphate (EC 2.7.7.4; SULFATE-ADENYLYLTRANS-RXN)
   enzyme: sulfate adenylyltransferase, encoded by Sphfalx16G018800
2. adenosine 5'-phosphosulfate + ATP => H+ + 3'-phosphoadenylyl-sulfate + ADP (EC 2.7.1.25; ADENYLYLSULFKIN-RXN)
   enzyme: adenylyl-sulfate kinase, encoded by Sphfalx14G053700, Sphfalx09G044800, Sphfalx18G087100

Genes (4): Sphfalx16G018800, Sphfalx14G053700, Sphfalx09G044800, Sphfalx18G087100

Identifier: PWY-5340
Synonyms: sulfation pathway
Pathway class: Sulfur Compound Metabolism; Metabolite Activation
Evidence in the reference record: experimental

Summary (from the reference record of this pathway):
General Background The sulfonation of biological compounds (sulfoconjugation) is a fundamental metabolic process, in which a sulfate group is added to an oxygen moiety to form a sulfate ester bond. The sulfonation of biomolecules occurs widely and results in a dramatic change in the physicochemical property of the sulfonated compounds. Sulfonated macromolecules such as a glycosaminoglycan, heparin or a glucosinolate are involved in many important processes, such as cell adhesion, hemostasis, the viscoelastic properties of connective tissue, and plant defense mechanisms. The sulfonation of tyrosine residues has been established as a post-translational modification for many secretory and membrane proteins (see MONOMER-12487) and sulfated versions of lipids such as sphingolipids and galactoglycerolipids are found in the brain, peripheral nerves, and reproductive tissues of mammals. In addition, sulfoconjugation is important in the biotransformation of many low molecular weight compounds such as neurotransmitters and hormones, including catecholamines, iodothyronines, and steroids, and in the production of plant secondary metabolites, such as glucosinolates. Another role for sulfonation is the detoxification and removal of drugs and xenobiotics compounds [PMID 9668121]. About This Pathway In the course of sulfonation, inorganic sulfate must be activated prior to being transferred to an acceptor molecule [PMID 13851709]. In many organisms, including plants and mammals, 3'-phosphoadenylyl-sulfate (PAPS) is used as the universal sulfonate donor for all sulfotransferase reactions [PMID 13575436, 6107250]. The activation of inorganic sulfate to form PAPS is achieved by the concerted action of two enzymes. The first step is catalyzed by CPLX0-7428 (also known as ATP-sulfurylase) and involves the reaction of inorganic sulfate with ATP to form adenosine 5'-phosphosulfate (APS) and inorganic pyrophosphate (PPi). This enzyme has an unfavorable equilibrium (Keq ~ 10^-7 M) in the direction of APS formation, and it has been postulated that the reaction is driven by the hydrolysis of PPi by a ubiquitous inorganic pyrophosphatase [PMID 2821345]. In Escherichia coli K12 it was found that the enzymes couples the formation of APS to hydrolysis of GTP [PMID 8117661]. The second step is catalyzed by CPLX0-7428 and involves the reaction of APS with ATP to form PAPS and ADP. It should be mentioned that in plants most of the APS is used for biosynthesis of L-cysteine and L-methionine via the further reduction of APS to sulfide (see sulfate reduction II (assimilatory)). In mammals, however, all of the APS is converted to PAPS and used for sulfonation. In bacteria, fungi, yeast and plants the two enzymes are found as separate polypeptide chains. In mammals the enzymes are physically linked on a single bifunctional protein [PMID 8180221]. For an extensive list of sulfonation reactions using 3'-phosphoadenylyl-sulfate, please look at that compound's page.
